# Mycena galopus ATCC-62051 v1.0 (Mycgal1)

Carbohydrate-active enzymes of this genome, by CAZy family (JGI protein ids).
Taxonomy ID: 41248
Lineage: cellular organisms; Eukaryota; Opisthokonta; Fungi; Dikarya; Basidiomycota; Agaricomycotina; Agaricomycetes; Agaricomycetidae; Agaricales; Marasmiineae; Mycenaceae; Mycena
PMID: 33046698
Glycoside Hydrolases (GH) in 664 proteins; GlycosylTransferases (GT) in 180 proteins; Polysaccharide Lyases (PL) in 35 proteins; Carbohydrate Esterases (CE) in 77 proteins; Auxiliary Activitys (AA) in 258 proteins; Carbohydrate-Binding Modules (CBM) in 228 proteins

GH1 (5): 1579924; 1905784; 1869525; 1957800; 1805799
GH2 (8): 1988160; 1826777; 1835858; 1990331; 1723170; 1837645; 1976085; 1644151
GH3 (29): 1908326; 1754531; 1962586; 1606116; 1820450; 2032351; 1909932; 1679938; 2000200; 1825442; 1651673; 1821822; 2071292; 1606092; 1909573; 1589671; 1782253; 1805937; 1779912; 1921582; 1962587; 2033481; 767436; 2009017; 1606232; 1809851; 1916162; 1721298; 1960824
GH5 (67): 1976721; 1775091; 1561337; 1989582; 1989660; 1912354; 730624; 1967597; 2020765; 1595293; 1421038; 1800355; 1627297; 1940224; 1878752; 1647035; 1905211; 1989662; 1841581; 594904; 2007154; 1887302; 1967482; 1841619; 1841604; 1729153; 2021811; 1990743; 1636689; 1741828; 2118590; 255145; 1747512; 1757258; 1925181; 255197; 1961009; 1789028; 1940221; 1908154; 1615962; 1566989; 2032440; 1601245; 1917809; 1598109; 769324; 1976470; 1984208; 1983904; 1914756; 206548; 1867499; 1989657; 2016572; 1767134; 1982118; 627331; 2021257; 1906132; 1957246; 1613325; 1984211; 1718654; 1903022; 778551; 1981967
GH7 (8): 1622727; 1974335; 1782522; 1970384; 1723258; 1908773; 1970378; 1908246
GH7+CBM1 (4): 1988987; 1909746; 293962; 1961460
GH9 (1): 1806975
GH10 (4): 1995076; 1989062; 1806498; 1911539
GH10+CBM1 (3): 1981043; 1963159; 1978591
GH11 (7): 1905628; 1634619; 1994979; 1590041; 1758179; 1580583; 2067941
GH11+CBM1 (1): 1993466
GH12 (3): 493554; 1973176; 1582143
GH12+CBM1 (2): 1994760; 1979879
GH13 (11): 380345; 1617629; 1830431; 1857603; 1963458; 1053731; 1730871; 1556507; 1587678; 1988298; 1600691
GH13+CBM20 (2): 1158508; 807927
GH13+CBM20+CBM20 (1): 1721021
GH13+GH133 (1): 1657451
GH13+GT5 (1): 2010468
GH15 (1): 1715187
GH15+CBM20 (2): 1911469; 1926613
GH16 (69): 1677390; 1855619; 1843668; 2024682; 1783693; 353361; 1082491; 1593769; 1915046; 2029580; 1887828; 1942872; 2023491; 1809403; 1790156; 1905638; 2081307; 1559279; 1843711; 1908200; 1983341; 1685304; 1966056; 1921419; 1818978; 1804291; 1762241; 1559964; 1962359; 2110017; 1563263; 1621603; 2024913; 1830796; 1812766; 1977000; 1954847; 2086620; 697383; 1927521; 2063547; 1821295; 1740985; 1976160; 1927402; 937000; 1938097; 1642754; 1920398; 1952634; 1794971; 2109273; 1260533; 1610803; 1965360; 1714407; 1774269; 1620182; 1765761; 2015487; 1609675; 1768705; 1966046; 1966025; 1642944; 353627; 142427; 2018823; 1945134
GH17 (3): 1904731; 1826231; 1816733
GH18 (29): 745094; 1844176; 1430330; 1629737; 1587666; 1953433; 1968731; 1471350; 1809402; 1914120; 1906403; 1563886; 1600712; 1599686; 1766782; 1607000; 1633379; 1583055; 1563782; 1556434; 1563274; 1977898; 1729291; 1559782; 1920522; 1625018; 1768786; 1975018; 1902259
GH18+CBM5 (3): 365933; 1965578; 1920249
GH18+CBM5+CBM5 (1): 1093098
GH18+CBM50+CBM50 (1): 2000788
GH18+CBM50+CBM50+CBM50 (1): 1803174
GH18+GH76 (1): 1969324
GH20 (6): 1761256; 1676431; 280606; 1975479; 1827667; 1600490
GH23 (1): 1571242
GH24 (3): 920235; 1974745; 1606091
GH25 (1): 1775928
GH27 (8): 1730031; 1967455; 1789677; 1863502; 1684809; 1809135; 1850217; 2000485
GH27+CBMnc (1): 1800620
GH28 (29): 1970808; 1908832; 1914674; 2024573; 1776965; 1983897; 1556302; 1991410; 1923084; 1728628; 1908829; 1973825; 1954936; 1830508; 1986214; 1799286; 1755529; 597263; 1973822; 1586473; 1602505; 1754032; 1788181; 1968008; 1991231; 2026871; 1973827; 1642070; 1990583
GH28+CBM1 (1): 1955762
GH29 (4): 1676551; 1939006; 1918247; 1731657
GH30 (9): 1904171; 2014271; 1578793; 1676832; 1989282; 1910462; 1611137; 1682733; 1678897
GH30+CBM1 (2): 1842515; 1855489
GH31 (8): 671676; 1830760; 1784084; 1681509; 1922430; 1958206; 2109429; 1867017
GH32 (1): 935884
GH35 (7): 1857506; 1920953; 1566256; 1608429; 1807437; 2024959; 1812749
GH37 (5): 1995325; 1978976; 1906664; 1975411; 1991298
GH38 (6): 1977583; 1870873; 1980800; 1969337; 1622082; 1632146
GH39 (2): 2006574; 1937864
GH43 (15): 1879465; 1821695; 1885931; 2012640; 1829723; 1964163; 1706549; 1616975; 2065943; 1805774; 277521; 1902846; 1644617; 1617444; 1601438
GH43+CBM35 (6): 1731560; 1636760; 2030376; 1921435; 1633469; 2009777
GH43+CBM91 (2): 1717961; 1920211
GH43+CBMnc (2): 1818324; 1579951
GH44 (1): 1584819
GH45 (4): 745240; 1625753; 1809737; 1625734
GH47 (21): 1612026; 1568062; 1973944; 1987294; 1937743; 7037; 1732783; 1987260; 2019257; 360894; 1724875; 1839469; 1052962; 1054354; 1934470; 1924207; 1934473; 1798201; 1777931; 251715; 1937008
GH51 (7): 1995543; 1918110; 2012241; 1914149; 1644771; 1828319; 2001232
GH53 (2): 1813764; 321584
GH54 (4): 2059135; 1766883; 1611727; 1763328
GH54+CBM42 (5): 1720634; 1906897; 2135611; 1646454; 1592392
GH55 (6): 1597954; 1597691; 1909785; 1999388; 1058792; 2015147
GH62 (2): 2104304; 1767596
GH62+CBM1 (1): 1967918
GH63 (1): 1806594
GH67 (1): 1586296
GH71 (17): 1879659; 1562221; 1600193; 1632030; 1906067; 1771039; 1867758; 1974948; 1987707; 1623012; 1906011; 1910352; 1766793; 1867679; 1747440; 1771041; 1721241
GH72 (15): 1959988; 1420026; 1960117; 1989037; 1691973; 1989040; 1753455; 2012080; 1960139; 1753433; 1960002; 1980920; 1753487; 195980; 197767
GH72+CBM43 (7): 1711548; 197781; 461010; 1711521; 1973679; 1728597; 1674782
GH74 (1): 1730260
GH74+CBM1 (2): 1803829; 1803801
GH75 (1): 1556642
GH76 (5): 144814; 1957120; 1618332; 1977340; 1988794
GH76+GH55 (1): 2019585
GH78 (6): 1725862; 1960784; 1961563; 1759567; 1831078; 1584151
GH79 (27): 2142138; 1954192; 2073502; 1681820; 1748410; 1761429; 1905142; 2022459; 2030235; 1904342; 1755592; 1594081; 2007856; 2007869; 1987252; 1969147; 1588548; 1692259; 1775780; 1817302; 1784397; 2069193; 1661955; 1704297; 2031656; 2030247; 1559387
GH81+CBM92 (1): 1590992
GH85 (2): 1980665; 129673
GH88 (1): 1830525
GH92 (11): 1717125; 1607709; 1581873; 1584936; 1920941; 1658566; 2024843; 1582916; 1829297; 313986; 1918442
GH93 (3): 1825684; 1705708; 1561796
GH95 (3): 1940022; 1821369; 2015399
GH105 (3): 1807087; 1965709; 1907939
GH106 (1): 1974234
GH114 (3): 1622302; 1907424; 1604019
GH115 (2): 1919229; 2017963
GH125 (10): 1776516; 1909850; 1618836; 1778075; 1548759; 85014; 2021318; 1978451; 736069; 1921670
GH128 (19): 1572407; 2017507; 1596048; 1929589; 186741; 1867025; 1969345; 1905558; 1636708; 1905734; 1755035; 1486793; 1663775; 1756915; 1905247; 1987381; 1931549; 2062941; 1757652
GH131+CBM1 (1): 1911417
GH135 (11): 1980018; 1623262; 1596567; 1650404; 1781363; 2026832; 1908059; 2114546; 1894059; 1425506; 1773859
GH152 (15): 1920571; 1840190; 1827350; 1726503; 1783719; 1957135; 2100857; 1960578; 1964881; 1757942; 1994081; 1611159; 2108810; 1764398; 1978119
GH154 (1): 1967884
GH195 (1): 1957026
GHnc (18): 1971675; 1810109; 1916703; 1605459; 2024936; 1691270; 1903007; 1986979; 1672202; 1971679; 2001413; 1906679; 1903677; 1684178; 1875422; 2119462; 1554100; 1886550
GT1 (26): 1968703; 1969042; 450137; 1850823; 1975756; 1902562; 897525; 1977109; 1734557; 1968749; 683437; 1918324; 1938000; 1917258; 1634558; 1581932; 1758408; 1960946; 1708817; 1837898; 1960692; 1732064; 2166200; 1710991; 2020389; 1753815
GT2 (26): 1687999; 493332; 1703005; 1956460; 1016292; 1921155; 1906530; 2115303; 1797739; 1903822; 1984982; 1982181; 1580110; 1557230; 2025987; 1959298; 824437; 1684494; 2024100; 2154329; 1902597; 1749243; 1416832; 1819744; 179796; 469642
GT3 (3): 1853512; 1994790; 1962742
GT4 (23): 1976629; 1838540; 1775593; 1837271; 2070306; 2070254; 8472; 1976632; 1806434; 1977239; 1984991; 1976628; 1976652; 1868747; 1841873; 2025595; 1424021; 1420259; 1618644; 1976677; 272616; 1967439; 1976663
GT8 (10): 1441439; 1598011; 1741631; 1901748; 1800066; 1920618; 1938458; 1781986; 1879113; 1977290
GT15 (12): 701110; 1670293; 1808296; 1871204; 1975206; 2010482; 1761470; 1816507; 1811126; 1843595; 1907999; 1806191
GT17 (1): 1938662
GT20 (8): 2171479; 1887191; 1902617; 1917874; 1818992; 1863262; 1829911; 1887188
GT21 (1): 1803603
GT22 (3): 1805727; 1731437; 1704746
GT24 (2): 547782; 1909757
GT31 (1): 1706645
GT32 (1): 1586499
GT33 (1): 1564813
GT35 (3): 1639024; 1649425; 1994994
GT39 (4): 131271; 1576774; 1917630; 1797342
GT48 (10): 1800809; 1806229; 1681160; 1987067; 1993456; 1955148; 1908274; 1999374; 1562207; 1844672
GT49 (1): 1908417
GT50 (1): 1805877
GT57 (2): 1651649; 1806909
GT58 (1): 1240165
GT59 (1): 1565598
GT66 (1): 1825653
GT69 (6): 1573314; 1902059; 1580381; 1712980; 1581020; 1587836
GT76 (1): 1854175
GT90 (3): 1781928; 1557702; 1821711
GTnc (27): 1969382; 1994005; 1880077; 1856347; 1821294; 1862294; 1840151; 1849428; 1994029; 1610219; 1675256; 1795415; 1849502; 1849404; 1876346; 1840154; 1827401; 1590663; 1587801; 1828653; 1829391; 277432; 1910112; 1876361; 1904071; 1849430; 1849467
PL1 (8): 2067214; 1682793; 1903392; 1735342; 1686398; 1597108; 1969401; 1610075
PL4 (1): 2102210
PL8 (4): 1800240; 1800137; 1732411; 2027046
PL14 (5): 1800658; 1970591; 2011709; 1805752; 1805753
PL20 (2): 1973704; 1619675
PL35 (6): 1818344; 1082636; 1082659; 1818350; 1964117; 1703394
PL38 (7): 1574699; 1574535; 1603396; 2135597; 1906607; 1564489; 2017949
PL42 (1): 1830528
CE1 (2): 1900866; 1556466
CE1+CBM1 (2): 1952327; 1952328
CE3 (2): 1544166; 1764708
CE4 (20): 789957; 1716395; 1901457; 1810758; 1602498; 1911043; 1615739; 1847695; 1920926; 1946764; 645335; 1870052; 1713788; 1932221; 1495448; 1460134; 1890612; 1818725; 1983554; 1995552
CE4+CBM13 (1): 1730351
CE5 (7): 1940703; 1725942; 1750143; 1901931; 1562124; 1592078; 1623357
CE5+CBM1 (4): 2104848; 1966729; 1938244; 1909111
CE8 (9): 1685567; 2044464; 1858729; 1922426; 2039496; 1955169; 1903627; 1587922; 1911164
CE9 (1): 1270368
CE12 (3): 1645217; 1560799; 624255
CE15 (3): 1912428; 1759712; 2080725
CE16 (7): 1779741; 1602041; 19876; 1847186; 1817934; 1953011; 2024527
CEnc (11): 1904601; 1618990; 1904515; 1606407; 1942796; 1555904; 1935164; 709694; 1817097; 1603238; 2056137
AA1 (38): 1856871; 1908838; 1919307; 1917048; 2171601; 1962622; 1923705; 1908209; 1632555; 1994742; 1615900; 2008939; 1840387; 1909499; 1602908; 1611069; 1908649; 1690454; 2082433; 1955868; 1562553; 1979086; 1979244; 2000065; 2030640; 1990934; 1979687; 2017619; 1672222; 1910304; 1617834; 1972627; 2022237; 1978396; 1795623; 1902269; 2017615; 2007763
AA2 (20): 2001488; 542893; 1871775; 820312; 1907141; 1982212; 1910810; 1909554; 200438; 1626627; 453062; 1787659; 1868463; 1980228; 1975734; 1908880; 1866836; 813222; 2017503; 1966164
AA3 (139): 1972571; 1678732; 2047591; 1906754; 1919089; 1796626; 1908996; 1730243; 1687828; 1863832; 2030400; 1909590; 1575096; 1814488; 1483647; 1702788; 2099768; 105198; 1607678; 1686292; 1922497; 1717314; 1585203; 1918405; 1723221; 1904156; 1920452; 2030393; 1979730; 245708; 1780831; 2007081; 1597333; 1639038; 1667992; 1726744; 1824159; 1637670; 1982527; 1863836; 1622327; 1776989; 2071404; 1702833; 1707817; 1839376; 305216; 1597403; 1583183; 1595455; 1798441; 1583078; 2059574; 1637652; 1923000; 1622227; 1797509; 2075869; 2066216; 1968779; 1260490; 1867403; 1982291; 1922164; 1776001; 1697683; 1843602; 2028902; 1855737; 1907527; 828177; 1601052; 1908220; 1606887; 1907533; 1910572; 1604018; 1998126; 1608439; 1981691; 1971571; 1959320; 1987630; 1963154; 1906007; 1983903; 1904949; 1831131; 170493; 1966149; 1796590; 1929120; 1908982; 1850662; 1622918; 1997840; 1909727; 1987271; 1972148; 1911252; 1855726; 1963894; 1650517; 2095447; 1915693; 1988350; 1874128; 1839402; 1844945; 1557599; 1879269; 1907892; 1843605; 1605715; 1582775; 1753838; 1910610; 2058275; 1957286; 1956877; 1692511; 1921116; 1802812; 1977076; 1507130; 1906120; 1850396; 1739318; 1956192; 2027562; 1707783; 2015828; 352951; 1832072; 1855740; 509302; 1830711; 1830692; 1963754
AA5 (27): 2023390; 1578796; 1921350; 1808433; 1996391; 1822573; 1584988; 1978085; 2016498; 1578861; 1911562; 1986949; 31050; 1980737; 1676105; 2010363; 1958268; 1910155; 1976420; 1928208; 29928; 1909497; 1806951; 1812855; 2021489; 1579299; 2026364
AA6 (6): 1910004; 1676772; 1987892; 1860795; 1623380; 1942573
AA7 (2): 1611377; 1725041
AA8+AA3 (1): 1932833
AA9 (14): 1593970; 1526285; 1763675; 1732275; 1497639; 1589443; 1910368; 497181; 1907203; 1516013; 1929153; 1729433; 1883046; 1623933
AA9+CBM1 (2): 1685185; 1903664
AA10 (2): 2015700; 1965890
AA12 (2): 1858554; 1835140
AA14 (2): 2013729; 900332
AA16 (1): 1956490
CBM1 (9): 317611; 1989963; 1751311; 582881; 1985039; 2101422; 1988985; 1427865; 1963702
CBM1+CE16 (3): 2087498; 2087483; 1915722
CBM1+CE3 (2): 1977701; 1595089
CBM1+GH10 (3): 1909553; 1966705; 1974309
CBM1+GH3 (2): 265370; 1645321
CBM1+GH5 (9): 1669233; 1795581; 827926; 1608898; 1629405; 1908553; 1817065; 1111223; 1927067
CBM1+GH6 (2): 2014593; 1906936
CBM13 (32): 1970315; 2020429; 1996197; 2019795; 1730960; 1690073; 1820333; 1586307; 1562708; 1595835; 1957244; 1784649; 1805190; 1784669; 1755426; 1727838; 1974314; 1927075; 1737967; 1989105; 1498546; 2026516; 1855963; 1820287; 1779451; 1966709; 371594; 1862646; 1502447; 1957342; 1880371; 1820323
CBM13+AA7 (1): 1921482
CBM13+CBM13 (8): 1880332; 1963179; 2027090; 1880339; 1947623; 854477; 1977271; 1585021
CBM13+PL38 (1): 1938789
CBM14 (1): 1756108
CBM18+CBM18+GH18 (3): 2024026; 765482; 1874697
CBM18+GH16 (1): 1858635
CBM18+GH18 (3): 1955885; 1992598; 1984862
CBM21 (4): 1946263; 896422; 2027438; 1611188
CBM43 (1): 1992178
CBM48 (1): 43069
CBM48+GH13 (1): 1906322
CBM50 (10): 1779808; 1606987; 1901581; 248301; 1989388; 1557215; 1801216; 1759001; 1773999; 1936406
CBM50+CBM50 (21): 1444615; 1541694; 1510708; 1469003; 1444692; 503776; 1503971; 1606908; 1629759; 1512758; 1474176; 1423427; 1591719; 1470159; 1779818; 1503863; 1444824; 1485964; 1513020; 1529824; 1630535
CBM50+CBM50+CBM18+GH18 (2): 2137193; 1598186
CBM50+CBM50+CBM50+CBM50+CBM50 (1): 1659741
CBM50+CBM50+CBM50+CBM50+CBM50+CBM50+CBM50 (1): 1992040
CBM50+CBM50+CBM50+CBM50+CBM50+CBM50+CBM50+CBM50 (1): 2008959
CBM50+CBM50+CBM50+CBM50+CBM50+CBM50+CBM50+CBM50+CBM50 (1): 1945601
CBM50+CBM50+CBM50+CBM50+CBM50+CBM50+CBM50+CBM50+CBM50+CBM50 (2): 1729300; 2025364
CBM52 (6): 1973933; 1786236; 1975022; 1783905; 1757940; 1820523
CBM52+CBM52 (8): 2017540; 2015224; 1970063; 1820540; 1786239; 1970062; 1973949; 1965098
CBM67 (4): 1988846; 1780567; 1881766; 1847586
CBM67+CBM67 (13): 1940180; 1839806; 1590860; 1835264; 1517077; 2051150; 1977712; 1777819; 1961673; 889202; 1992400; 1827126; 1972716
CBM67+CBM67+GH78 (4): 1930914; 1938134; 1962270; 1762787
CBM92+CBM92 (2): 1956254; 1802976
CBMnc (2): 562061; 1002021